A KEGG organism pathway
Organism: Georgenia wutianyii (Prokaryotes > Bacteria > Actinomycetota > Georgenia)
Genes are placed on KEGG's reference pathway by orthology. The organism may not use every step.
Only part of this genome's gene assignments is listed here.

## Genes
FE251_10965: glycoside hydrolase family 2 protein [K01192; EC 3.2.1.25]

This pathway is Lysosome - Georgenia wutianyii.
KEGG pathway gez04142
Class: Cellular Processes > Transport and catabolism

Lysosomes are membrane-delimited organelles in animal cells serving as the cell's main digestive compartment to which all sorts of macromolecules are delivered for degradation. They contain more than 40 hydrolases in an acidic environment (pH of about 5). After synthesis in the ER, lysosomal enzymes are decorated with mannose-6-phosphate residues, which are recognized by mannose-6-phosphate receptors in the trans-Golgi network. They are packaged into clathrin-coated vesicles and are transported to late endosomes. Substances for digestion are acquired by the lysosomes via a series of processes including endocytosis, phagocytosis, and autophagy.
